Organism: Malurus cyaneus samueli. Proteins placed by automatic annotation (unreviewed entries).

Member: N-acylneuraminate cytidylyltransferase (EC 2.7.7.43). Genes: ENSMCSG00000004695.1 (A0A8C5TEP0)
  an N-acylneuraminate + CTP = a CMP-N-acyl-beta-neuraminate + diphosphate [RHEA:11344]

Pathway: N-acetylneuraminate metabolism (amino-sugar metabolism) in Malurus cyaneus samueli.
